Tetrahydrofolate biosynthesis in Halomonas binhaiensis

Class: Cofactor biosynthesis. Proteins placed by automatic annotation (unreviewed entries).

Sub-pathway: 2-amino-4-hydroxy-6-hydroxymethyl-7,8-dihydropteridine diphosphate from 7,8-dihydroneopterin triphosphate
Step 3 of 4: dihydroneopterin aldolase (EC 4.1.2.25); 7,8-dihydroneopterin epimerase (EC 5.1.99.8). Genes: folB (E4T21_03625, A0A5C1NAK5)
  7,8-dihydroneopterin = 6-hydroxymethyl-7,8-dihydropterin + glycolaldehyde [RHEA:10540]
  7,8-dihydroneopterin = 7,8-dihydromonapterin [RHEA:45328]

Sub-pathway: 7,8-dihydrofolate from 2-amino-4-hydroxy-6-hydroxymethyl-7,8-dihydropteridine diphosphate and 4-aminobenzoate
Step 2 of 2: tetrahydrofolate synthase (EC 6.3.2.17); dihydrofolate synthase (EC 6.3.2.12). Genes: folC (E4T21_08375, A0A5C1NGK0)
  (6S)-5,6,7,8-tetrahydrofolyl-(gamma-L-Glu)(n) + L-glutamate + ATP = (6S)-5,6,7,8-tetrahydrofolyl-(gamma-L-Glu)(n+1) + ADP + phosphate + H(+) [RHEA:10580]
  7,8-dihydropteroate + L-glutamate + ATP = 7,8-dihydrofolate + ADP + phosphate + H(+) [RHEA:23584]
  10-formyltetrahydrofolyl-(gamma-L-Glu)(n) + L-glutamate + ATP = 10-formyltetrahydrofolyl-(gamma-L-Glu)(n+1) + ADP + phosphate + H(+) [RHEA:51904]
  (6R)-5,10-methylenetetrahydrofolyl-(gamma-L-Glu)(n) + L-glutamate + ATP = (6R)-5,10-methylenetetrahydrofolyl-(gamma-L-Glu)(n+1) + ADP + phosphate + H(+) [RHEA:51912]

Sub-pathway: 5,6,7,8-tetrahydrofolate from 7,8-dihydrofolate
Step 1 of 1: dihydrofolate reductase (EC 1.5.1.3). Genes: E4T21_04405 (A0A5C1NEI5)
  (6S)-5,6,7,8-tetrahydrofolate + NADP(+) = 7,8-dihydrofolate + NADPH + H(+) [RHEA:15009]

Not placed at a step:
Other members. Genes: folK (E4T21_03630, A0A5C1NDJ6), folK (E4T21_19820, A0A5C1NJU4)
